Organism: Ciceribacter lividus. Proteins placed by automatic annotation (unreviewed entries).

Sub-pathway: (S)-tetrahydrodipicolinate from L-aspartate
Step 1 of 4: aspartate kinase (EC 2.7.2.4). Genes: DFR48_104317 (A0A6I7HPC8)
  L-aspartate + ATP = 4-phospho-L-aspartate + ADP [RHEA:23776]
Step 2 of 4: aspartate-semialdehyde dehydrogenase (EC 1.2.1.11). Genes: asd (DFR48_1146, A0A6I7HH19)
  L-aspartate 4-semialdehyde + phosphate + NADP(+) = 4-phospho-L-aspartate + NADPH + H(+) [RHEA:24284]
Step 3 of 4: 4-hydroxy-tetrahydrodipicolinate synthase (EC 4.3.3.7). Genes: dapA (DFR48_10846, A0A6I7HLI6), dapA (DFR48_10273, A0A6I7HRJ7)
  L-aspartate 4-semialdehyde + pyruvate = (2S,4S)-4-hydroxy-2,3,4,5-tetrahydrodipicolinate + H2O + H(+) [RHEA:34171]
Step 4 of 4: 4-hydroxy-tetrahydrodipicolinate reductase (EC 1.17.1.8). Genes: dapB (DFR48_107228, A0A6I7HLH9)
  (S)-2,3,4,5-tetrahydrodipicolinate + NAD(+) + H2O = (2S,4S)-4-hydroxy-2,3,4,5-tetrahydrodipicolinate + NADH + H(+) [RHEA:35323]
  (S)-2,3,4,5-tetrahydrodipicolinate + NADP(+) + H2O = (2S,4S)-4-hydroxy-2,3,4,5-tetrahydrodipicolinate + NADPH + H(+) [RHEA:35331]

Sub-pathway: LL-2,6-diaminopimelate from (S)-tetrahydrodipicolinate (succinylase route)
Step 1 of 3: 2,3,4,5-tetrahydropyridine-2,6-dicarboxylate N-succinyltransferase (EC 2.3.1.117). Genes: dapD (DFR48_10355, A0A6I7HN36)
  (S)-2,3,4,5-tetrahydrodipicolinate + succinyl-CoA + H2O = (S)-2-succinylamino-6-oxoheptanedioate + CoA [RHEA:17325]
Step 3 of 3: succinyl-diaminopimelate desuccinylase (EC 3.5.1.18). Genes: dapE (DFR48_10353, A0A6I7HQ51)
  N-succinyl-(2S,6S)-2,6-diaminopimelate + H2O = (2S,6S)-2,6-diaminopimelate + succinate [RHEA:22608]

Sub-pathway: DL-2,6-diaminopimelate from LL-2,6-diaminopimelate
Step 1 of 1: diaminopimelate epimerase (EC 5.1.1.7). Genes: dapF (DFR48_10412, A0A6I7HNU9)
  (2S,6S)-2,6-diaminopimelate = meso-2,6-diaminopimelate [RHEA:15393]

Sub-pathway: L-lysine from DL-2,6-diaminopimelate
Step 1 of 1: diaminopimelate decarboxylase (EC 4.1.1.20). Genes: lysA (DFR48_104281, A0A6I7HQP4)
  meso-2,6-diaminopimelate + H(+) = L-lysine + CO2 [RHEA:15101]

Pathway: L-lysine biosynthesis via DAP pathway (amino-acid biosynthesis) in Ciceribacter lividus.
